Organism: Marinomonas hwangdonensis. Proteins placed by automatic annotation (unreviewed entries).

Sub-pathway: CMP-3-deoxy-D-manno-octulosonate from 3-deoxy-D-manno-octulosonate and CTP
Step 1 of 1: 3-deoxy-manno-octulosonate cytidylyltransferase (EC 2.7.7.38). Genes: kdsB (EBI00_13575, A0A3M8PYY2)
  3-deoxy-alpha-D-manno-oct-2-ulosonate + CTP = CMP-3-deoxy-beta-D-manno-octulosonate + diphosphate [RHEA:23448]

Pathway: CMP-3-deoxy-D-manno-octulosonate biosynthesis (nucleotide-sugar biosynthesis) in Marinomonas hwangdonensis.
